A KEGG organism pathway
Organism: Streptomyces olivoreticuli (Prokaryotes > Bacteria > Actinomycetota > Streptomyces)
Projected from a reference pathway through KEGG orthologs, so not all of it need apply to this organism.

## Reaction sequence 1
Step 1: Pimeloyl-[acyl-carrier protein] => 8-Amino-7-oxononanoate. Pimeloyl-[acyl-carrier protein] + L-Alanine <=> 8-Amino-7-oxononanoate + Acyl-carrier protein + CO2 (R10124, EC 2.3.1.47). Catalysed by 8-amino-7-oxononanoate synthase: QZH56_31875.
Step 2: New starting compound: Pimeloyl-CoA => 8-Amino-7-oxononanoate. Pimeloyl-CoA + L-Alanine <=> 8-Amino-7-oxononanoate + CoA + CO2 (R03210, EC 2.3.1.47). Catalysed by 8-amino-7-oxononanoate synthase: QZH56_31875.
Step 3: 8-Amino-7-oxononanoate => 7,8-Diaminononanoate. S-Adenosyl-L-methionine + 8-Amino-7-oxononanoate <=> S-Adenosyl-4-methylthio-2-oxobutanoate + 7,8-Diaminononanoate (R03231, EC 2.6.1.62). Catalysed by adenosylmethionine---8-amino-7-oxononanoate aminotransferase: QZH56_31865.
Step 4: 7,8-Diaminononanoate => Dethiobiotin. ATP + 7,8-Diaminononanoate + CO2 <=> ADP + Orthophosphate + Dethiobiotin (R03182, EC 6.3.3.3). Catalysed by dethiobiotin synthetase: bioD (QZH56_31860).
Step 5: Dethiobiotin => Biotin. Dethiobiotin + Sulfur donor + 2 S-Adenosyl-L-methionine + 2 e- + 2 H+ <=> Biotin + 2 L-Methionine + 2 5'-Deoxyadenosine (R01078, EC 2.8.1.6). Catalysed by biotin synthase: bioB (QZH56_31870).

## Further reactions
- Malonyl-[acp] methyl ester => 3-Ketoglutaryl-[acp] methyl ester. Malonyl-[acp] methyl ester + Malonyl-[acyl-carrier protein] <=> 3-Ketoglutaryl-[acp] methyl ester + CO2 + Acyl-carrier protein (R10115, EC 2.3.1.179). Catalysed by 3-oxoacyl-[acyl-carrier-protein] synthase II: QZH56_21210, fabF (QZH56_25395), QZH56_29545, QZH56_30775, fabF (QZH56_35865).
- 3-Ketoglutaryl-[acp] methyl ester => 3-Hydroxyglutaryl-[acp] methyl ester. 3-Ketoglutaryl-[acp] methyl ester + NADPH + H+ <=> 3-Hydroxyglutaryl-[acp] methyl ester + NADP+ (R10116, EC 1.1.1.100). Catalysed by 3-oxoacyl-[acyl-carrier protein] reductase: QZH56_10500, QZH56_12195, QZH56_16765, QZH56_27925, fabG (QZH56_28010), fabG (QZH56_31380), QZH56_36210.
- Glutaryl-[acp] methyl ester => 3-Ketopimeloyl-[acp] methyl ester. Glutaryl-[acp] methyl ester + Malonyl-[acyl-carrier protein] <=> 3-Ketopimeloyl-[acp] methyl ester + CO2 + Acyl-carrier protein (R10119, EC 2.3.1.179). Catalysed by 3-oxoacyl-[acyl-carrier-protein] synthase II: QZH56_21210, fabF, QZH56_29545, QZH56_30775.
- 3-Ketopimeloyl-[acp] methyl ester => 3-Hydroxypimeloyl-[acp] methyl ester. 3-Ketopimeloyl-[acp] methyl ester + NADPH + H+ <=> 3-Hydroxypimeloyl-[acp] methyl ester + NADP+ (R10120, EC 1.1.1.100). Catalysed by 3-oxoacyl-[acyl-carrier protein] reductase: QZH56_10500, QZH56_12195, QZH56_16765, QZH56_27925, fabG, QZH56_36210.
- 8-Amino-7-(carboxyamino)nonanoate => Dethiobiotin. 8-Amino-7-(carboxyamino)nonanoate + ATP <=> Dethiobiotin + ADP + Orthophosphate (R12934, EC 6.3.3.3). Catalysed by dethiobiotin synthetase: bioD.
- Biotin => Biotinyl-5'-AMP. ATP + Biotin <=> Diphosphate + Biotinyl-5'-AMP (R01074, EC 6.3.4.15). Catalysed by BirA family transcriptional regulator, biotin operon repressor / biotin---[acetyl-CoA-carboxylase] ligase: QZH56_11890.
- Biotinyl-5'-AMP => Holo-[carboxylase]. Biotinyl-5'-AMP + Apo-[carboxylase] <=> AMP + Holo-[carboxylase] (R05145, EC 6.3.4.15). Catalysed by BirA family transcriptional regulator, biotin operon repressor / biotin---[acetyl-CoA-carboxylase] ligase: QZH56_11890.

## Compounds on the reference map, across all species
L-Lysine; Urea; Biotin; 7,8-Diaminononanoate; Pimeloyl-CoA; 8-Amino-7-oxononanoate; Malonyl-[acyl-carrier protein]; Biotinyl-CoA; Dethiobiotin; Pimelate; Biocytin; Biotinyl-5'-AMP; Holo-[carboxylase]; Malonyl-[acp] methyl ester; Pimeloyl-[acyl-carrier protein]; Pimeloyl-[acyl-carrier protein] methyl ester; 3-Ketoglutaryl-[acp] methyl ester; 3-Hydroxyglutaryl-[acp] methyl ester; Enoylglutaryl-[acp] methyl ester; Glutaryl-[acp] methyl ester; 3-Ketopimeloyl-[acp] methyl ester; 3-Hydroxypimeloyl-[acp] methyl ester; Enoylpimeloyl-[acp] methyl ester; Bisnorbiotin; Tetranorbiotin; Biotin sulfoxide; Biotin sulfone; Long-chain acyl-[acyl-carrier protein]; 8-Amino-7-(carboxyamino)nonanoate

This pathway is Biotin metabolism - Streptomyces olivoreticuli.
KEGG pathway sov00780
Class: Metabolism > Metabolism of cofactors and vitamins

Biotin (vitamin H or vitamin B7) is the essential cofactor of biotin-dependent carboxylases, such as pyruvate carboxylase and acetyl-CoA carboxylase. Mammals cannot synthesize biotin, while in bacteria, fungi, and plants it is synthesized from pimelate thioester through different pathways. In E. coli and many organisms, pimelate thioester is derived from malonyl-ACP. The pathway starts with the methylation to malonyl-ACP methyl ester, followed by the fatty acid chain elongation cycle to form pimeloyl-ACP methyl ester, which is then demethylated to form pimeloyl-ACP. Pimeloyl-ACP is converted to biotin through the final four steps in the biotin bicyclic ring assembly, which are conserved among biotin-producing organisms. In B. subtilis, biotin is derived from pimeloyl-ACP formed by oxidative cleavage of long-chain acyl-ACPs. Some bacteria synthesize biotin from pimeloyl-CoA derived from pimelate. Biotin is covalently attached to biotin-dependent carboxylase by biotin protein ligase, also known as holocarboxylase synthase in mammals, to form an active holocarboxylase. After degradation of the biotinylated carboxylase into biocytin, it is further degraded by biotinidase to release free biotin, which is recycled in holocarboxylase synthesis. Biotin is catabolized by beta-oxidation of the valeric acid side chain or oxidation of sulfur in the heterocyclic ring.

## Modules complete in this genome
- Biotin biosynthesis, pimeloyl-ACP/CoA => biotin (M00123)

## Related pathways
- Fatty acid biosynthesis; Lysine degradation
